Organism: Arabidopsis thaliana
Source: MapMan bin assignment (PLAZA 5.0)

Genes assigned to this bin (2):
- AT4G17560 (Ribosomal protein L19 family protein)
- AT5G47190 (Ribosomal protein L19 family protein)

MapMan bin: Protein biosynthesis > organelle machinery > plastidial ribosome > large ribosomal subunit proteome > component psRPL19
Identifier: 17.7.2.1.17
Parent bin: Protein biosynthesis > organelle machinery > plastidial ribosome > large ribosomal subunit proteome
